Pathway: Phenylalanine metabolism - Nicotiana tomentosiformis
KEGG pathway nto00360
Organism: Nicotiana tomentosiformis (Eukaryotes > Plants > Eudicots > Nightshade family)
The steps and any description are KEGG's general ones. This genome's genes are matched to them by orthology.
Class: Metabolism > Amino acid metabolism

Reactions:
* 5-Carboxy-2-pentenoyl-CoA => (3S)-3-Hydroxyadipyl-CoA. 5-Carboxy-2-pentenoyl-CoA + H2O <=> (3S)-3-Hydroxyadipyl-CoA (R06942, EC 4.2.1.17). Catalysed by enoyl-CoA hydratase: 104110431.
* (3S)-3-Hydroxyadipyl-CoA => 3-Oxoadipyl-CoA. (3S)-3-Hydroxyadipyl-CoA + NAD+ <=> 3-Oxoadipyl-CoA + NADH + H+ (R06941, EC 1.1.1.157). Catalysed by 3-hydroxybutyryl-CoA dehydrogenase: 104087174.
* Phenyllactate <=> Phenylpyruvate. Phenyllactate + NAD+ <=> Phenylpyruvate + NADH + H+ (R01370, EC 1.1.1.237). Catalysed by hydroxyphenylpyruvate reductase: 104089553.
* Phenylpyruvate <=> L-Phenylalanine. L-Phenylalanine + 2-Oxoglutarate <=> Phenylpyruvate + L-Glutamate (R00694, EC 2.6.1.1, 2.6.1.5, 2.6.1.9). Catalysed by aspartate aminotransferase, chloroplastic: 104111195; tyrosine aminotransferase: 104119618, 104104119, 104104136, 104104148, 104108282; histidinol-phosphate aminotransferase: 104105751; aspartate aminotransferase, cytoplasmic: 104109843, 104091393; aspartate aminotransferase, mitochondrial: 104090398, 104115756; bifunctional aspartate aminotransferase and glutamate/aspartate-prephenate aminotransferase: 104111606.
* Phenylpyruvate => 2-Hydroxyphenylacetate. Phenylpyruvate + Oxygen <=> 2-Hydroxyphenylacetate + CO2 (R01372, EC 1.13.11.27). Catalysed by 4-hydroxyphenylpyruvate dioxygenase: 104084945.
* Phenylpyruvate <=> 2-Hydroxy-3-phenylpropenoate (R01378, EC 5.3.2.1). Catalysed by phenylpyruvate tautomerase: 104101288, 104086153, 104093135.
* 2-Phenylacetamide => Phenylacetic acid. 2-Phenylacetamide + H2O <=> Phenylacetic acid + Ammonia (R02540, EC 3.5.1.4). Catalysed by amidase: 108946518, 104104316, 104120691, 104108170, 104087255.
* L-Phenylalanine => trans-Cinnamate. L-Phenylalanine <=> trans-Cinnamate + Ammonia (R00697, EC 4.3.1.24). Catalysed by phenylalanine ammonia-lyase: 104100767, 104092690, 104116279, 104119303.
* L-Phenylalanine => Phenethylamine. L-Phenylalanine <=> Phenethylamine + CO2 (R00699, EC 4.1.1.28, 4.1.1.53). Catalysed by aromatic-L-amino-acid/L-tryptophan decarboxylase: 104113878, 104121182; phenylalanine decarboxylase: 104112462, 104096073, 104095303, 104097306, 104113710, 104095606, 104097046, 108946339, 104103394.
* Phenethylamine <=> Phenylacetaldehyde. Phenethylamine + Oxygen + H2O <=> Phenylacetaldehyde + Ammonia + Hydrogen peroxide (R02613, EC 1.4.3.21). Catalysed by primary-amine oxidase: 104090200, 104107599, 104092056, 104092059, 104100798, 104110987, 104096221.
* L-Phenylalanine => Phenylacetaldehyde. L-Phenylalanine + Oxygen + H2O <=> Phenylacetaldehyde + CO2 + Ammonia + Hydrogen peroxide (R11918, EC 4.1.1.109). Catalysed by phenylacetaldehyde synthase: 104115885.
* Phenyllactate <=> Phenylpyruvate. Phenyllactate + NADP+ <=> Phenylpyruvate + NADPH + H+ (R01371, EC 1.1.1.237). Catalysed by hydroxyphenylpyruvate reductase: 104089553.
